AGORA2 Paeniclostridium sordellii R15892: genome-scale metabolic model of Paeniclostridium sordellii R15892 (version 2.01)
AGORA2 reconstructs the metabolism of human-associated microbes: drafts from KBase/ModelSEED refined with the DEMETER pipeline (Heinken et al. 2023, PMID 36658342).

The model has 1085 reactions, 997 metabolites and 693 genes. Metabolites by compartment: cytoplasm 856, extracellular 141.
Reactions are grouped by the subsystem they have in other AGORA2 strains.

Subsystems (reactions, genes):
- Exchange/demand reaction: 151, 110
- Transport, extracellular: 150, 135
- Glycerophospholipid metabolism: 148, 19
- Fatty acid synthesis: 82, 8
- Nucleotide interconversion: 44, 32
- Cell wall biosynthesis: 36, 21
- Glycolysis/gluconeogenesis: 29, 27
- Vitamin B12 metabolism: 23, 12
- Folate metabolism: 22, 17
- Pyrimidine synthesis: 22, 16
- Pyruvate metabolism: 18, 21
- Peptide metabolism: 18, 7
- Valine, leucine, and isoleucine metabolism: 17, 3
- Arginine and proline metabolism: 17, 34
- Aminosugar metabolism: 15, 18
- Terpenoid backbone biosynthesis: 14, 10
- Pentose phosphate pathway: 14, 15
- Citric acid cycle: 13, 11
- Ubiquinone and other terpenoid-quinone biosynthesis: 13, 0
- Phenylalanine metabolism: 13, 9
- Methionine and cysteine metabolism: 12, 13
- Pyrimidine catabolism: 12, 11
- Purine synthesis: 11, 9
- Glycine, serine, alanine, and threonine metabolism: 11, 11
- Purine catabolism: 9, 11
- CoA synthesis: 9, 7
- Vitamin B2 metabolism: 9, 8
- Fructose and mannose metabolism: 9, 10
- Propanoate metabolism: 9, 6
- NAD metabolism: 9, 10
- Glutamate metabolism: 8, 13
- Butanoate metabolism: 7, 5
- Pentose and glucuronate interconversions: 7, 5
- Glyoxylate and dicarboxylate metabolism: 7, 5
- Thiamine metabolism: 7, 10
- Alanine and aspartate metabolism: 6, 13
- Respiration: 6, 9
- Galactose metabolism: 6, 10
- Biotin metabolism: 5, 7
- Heme synthesis: 5, 5
- Lysine metabolism: 5, 5
- Vitamin B6 metabolism: 5, 3
- Histidine metabolism: 5, 5
- Nucleotide salvage pathway: 4, 5
- Urea cycle: 4, 4
- Cholesterol metabolism: 4, 5
- Starch and sucrose metabolism: 4, 4
- Beta-alanine metabolism: 3, 1
- Plant polysaccharide degradation: 3, 1
- Tyrosine metabolism: 2, 10
- Tryptophan metabolism: 2, 1
- Fatty acid oxidation: 2, 3
- Glutathione metabolism: 2, 7
- Sulfur metabolism: 2, 4
- tRNA Charging: 2, 2
- ROS detoxification: 2, 5
- Benzoate degradation: 1, 0
- Tetrahydrobiopterin metabolism: 1, 1
- Miscellaneous: 1, 1
- Naphthalene degradation: 1, 1
- Unassigned: 1, 3
- Oxidative phosphorylation: 1, 1
- Lipoate metabolism: 1, 1
- Biosynthesis of siderophore group nonribosomal peptides: 1, 1
- Selenoamino acid metabolism: 1, 1
- Others: 1, 1
- Reactions with no subsystem: 1, 0